C5-Branched dibasic acid metabolism - Rodentibacter pneumotropicus
KEGG pathway rpne00660
Organism: Rodentibacter pneumotropicus (Prokaryotes > Bacteria > other Gammaproteobacteria > Rodentibacter)
Projected from a reference pathway through KEGG orthologs, so not all of it need apply to this organism.
Class: Metabolism > Carbohydrate metabolism

Isoleucine biosynthesis, pyruvate => 2-oxobutanoate (module M00535, partly present):
(1) Pyruvate => (R)-2-Methylmalate. Reaction R07399. No gene is listed for this step.
(2) (R)-2-Methylmalate <=> 2-Methylmaleate. (R)-2-Methylmalate <=> 2-Methylmaleate + H2O (R03896, EC 4.2.1.35). Catalysed by 3-isopropylmalate/(R)-2-methylmalate dehydratase large subunit: leuC (NCTC8284_01043); 3-isopropylmalate/(R)-2-methylmalate dehydratase small subunit: leuD (NCTC8284_01042).
(3) 2-Methylmaleate <=> D-erythro-3-Methylmalate. 2-Methylmaleate + H2O <=> D-erythro-3-Methylmalate (R03898, EC 4.2.1.35). Catalysed by 3-isopropylmalate/(R)-2-methylmalate dehydratase large subunit: leuC; 3-isopropylmalate/(R)-2-methylmalate dehydratase small subunit: leuD.
(4) D-erythro-3-Methylmalate <=> 2-Oxobutanoate. 2-Oxobutanoate + CO2 + NADH + H+ <=> D-erythro-3-Methylmalate + NAD+ (R00994, EC 1.1.1.85). Catalysed by 3-isopropylmalate dehydrogenase: leuB (NCTC8284_01044).

Further reactions:
Pyruvate => (S)-2-Acetolactate. (S)-2-Acetolactate + CO2 <=> 2 Pyruvate (R00226, EC 2.2.1.6). Catalysed by acetolactate synthase I/II/III large subunit: ilvG_2 (NCTC8284_00148), ilvI_1 (NCTC8284_01664); acetolactate synthase I/III small subunit: ilvH (NCTC8284_01666); acetolactate synthase II small subunit: ilvM (NCTC8284_00146).
Itaconate <=> Itaconyl-CoA. ATP + Itaconate + CoA <=> ADP + Orthophosphate + Itaconyl-CoA (R02404, EC 6.2.1.5). Catalysed by succinyl-CoA synthetase alpha subunit: sucD (NCTC8284_02027); succinyl-CoA synthetase beta subunit: sucC_1 (NCTC8284_02025), sucC_2 (NCTC8284_02026).
